Organism: Rattus norvegicus (translated from human by orthology)

Regulation collected from pathway and interaction resources:
1. A0A0G2JSI8 regulates transcription of [this gene product] [HTRIdb; PMID 20610535]
2. Foxp3 regulates transcription of [this gene product] [HTRIdb; PMID 20554955]

Target: Oxct1
Identifier: B2GV06
Protein name: Succinyl-CoA:3-ketoacid coenzyme A transferase 1, mitochondrial